Organism: Triticum dicoccoides
Source: MapMan bin assignment (PLAZA 5.0)

Genes assigned to this bin (3):
- LOC119330797 (guanine nucleotide-binding protein alpha-1 subunit-like)
- LOC119349876 (guanine nucleotide-binding protein alpha-1 subunit)
- TRIDC5BG078790

MapMan bin: Multi-process regulation > G-protein-dependent signalling > heterotrimeric G-protein complex > canonical component alpha (GPA)
Identifier: 27.9.2.1
Parent bin: Multi-process regulation > G-protein-dependent signalling > heterotrimeric G-protein complex
